Reactions with no subsystem in Kineothrix alysoides (part 7 of 11)
Subsystem of communityA_1469948_3_modelXA_1313290_3_model (LuisSoares/MMinte), a genome-scale metabolic model of Kineothrix alysoides. It holds 1867 reactions and 1246 genes.

1079. ATP dUMP phosphotransferase
   ATP + H + dUMP <-> ADP + dUDP  (cytosol_0)
   Genes: RefSeq.1313290.3.CP005079.CDS.182857.183570.fwd or (RefSeq.1313290.3.CP005079.CDS.597388.597960.rev or (fig|1313290.3.peg.616)) or RefSeq.1313290.3.CP005079.CDS.1297556.1298179.rev

1080. UDP N acetyl D glucosamine undecaprenyl diphospho N acetylmuramoyl L alanyl gamma D glutamyl meso 2 6 diaminopimeloyl D alanyl D alanine 4 beta N acetylglucosaminlytransferase
   UDP N acetylglucosamine + Undecaprenyl diphospho N acetylmuramoyl L alanyl D glutamyl meso 2 6 diaminopimeloyl D alanyl D alanine <-> UDP + Undecaprenyl diphospho N acetylmuramoyl N acetylglucosamine L ala D glu meso 2 6 diaminopimeloyl D ala D ala  (cytosol_0)
   Genes: fig|1313290.3.peg.478

1081. Peptidoglycan subunit synthesis
   Undecaprenyl diphospho N acetylmuramoyl N acetylglucosamine L ala D glu meso 2 6 diaminopimeloyl D ala D ala + Peptidoglycan polymer n 1 subunits <-> Bactoprenyl diphosphate + Peptidoglycan polymer n subunits  (cytosol_0)
   Genes: (fig|1313290.3.peg.225) or (fig|1313290.3.peg.208)

1082. Undecaprenyl diphosphate synthase
   8 Isopentenyldiphosphate + Farnesyldiphosphate <-> 8 PPi + 8 H + Bactoprenyl diphosphate  (cytosol_0)
   Genes: fig|1313290.3.peg.194

1083. undecaprenyl diphosphate phosphohydrolase
   H2O + Bactoprenyl diphosphate -> Phosphate + 2 H + Undecaprenylphosphate  (cytosol_0)
   Genes: fig|1313290.3.peg.1663

1084. UDP N acetyl D glucosamine undecaprenyl phosphate N acetyl D glucosamine phosphotransferase
   UDP N acetylglucosamine + Undecaprenylphosphate -> UMP + Undecaprenyl diphospho N acetyl glucosamine  (cytosol_0)
   Genes: unknown gene

1085. UDP N acetyl D mannosamine N acetyl beta D glucosaminyldiphosphoundecaprenol beta 1 4 N acetylmannosaminyltransferase
   UDP N acetyl D mannosamine + Undecaprenyl diphospho N acetyl glucosamine -> UDP + N Acetyl beta D mannosaminyl 1 4 N acetyl D glucosaminyldiphosphoundecaprenol  (cytosol_0)
   Genes: unknown gene

1086. CDP glycerol polyglycerophosphate glycerophosphotransferase
   45 CDPglycerol + N Acetyl beta D mannosaminyl 1 4 N acetyl D glucosaminyldiphosphoundecaprenol <-> 45 CMP + 45 H + Prenol 45n teichoic acid  (cytosol_0)
   Genes: unknown gene and (RefSeq.1313290.3.CP005079.CDS.18800.19945.fwd or (fig|1313290.3.peg.21) or RefSeq.1313290.3.CP005079.CDS.1042647.1043831.rev or (fig|1313290.3.peg.1101))

1087. D alanine polyphosphoribitol ligase
   45 ATP + 45 D Alanine + Prenol 45n teichoic acid -> 45 PPi + 45 AMP + 90 H + Prenol 45n teichoic acid alanine substituted  (cytosol_0)
   Genes: unknown genes and RefSeq_._1313290_._3_._CP005079_._CDS_._1542252_._1543766_._fwd and RefSeq_._1313290_._3_._CP005079_._CDS_._1544938_._1545168_._fwd

1088. Teichoic acid D alanine substituted export
   Prenol 45n teichoic acid alanine substituted + Peptidoglycan polymer n 1 subunits -> H + Undecaprenylphosphate + glycerol teichoic acid n45 linked D ala substituted  (cytosol_0)
   Genes: unknown gene

1089. GramPositiveBiomass auto biomass
   41.2914 ATP + 0.00793966 NAD + 0.00793966 NADP + 0.00793966 CoA + 0.00793966 FAD + 0.00793966 Pyridoxal phosphate + 0.00793966 S Adenosyl L methionine + 0.261005 L Glutamate + 0.00793966 Heme + 0.00793966 Mn2 + 0.409331 Glycine + 0.00793966 Zn2 + 0.267561 L Alanine + 0.0424026 GTP + 0.323695 L Lysine + 0.148326 L Aspartate + 0.00793966 GSH + 0.00793966 Sulfate + 0.193398 L Arginine + 0.0261242 CTP + 0.261005 L Glutamine + 0.216753 L Serine + 0.00793966 TPP + 0.00793966 Cu2 + 0.113498 L Methionine + 0.0282247 UTP + 0.00793966 Ca2 + 0.0544956 L Tryptophan + 0.176189 L Phenylalanine + 41.257 H + 0.11104 L Tyrosine + 0.056954 L Cysteine + 0.00793966 Tetrahydrofolate + 0.00793966 Cl + 0.34746 L Leucine + 0.0171046 dATP + 0.00793966 Putrescine + 0.0819482 L Histidine + 0.161028 L Proline + 0.148326 L Asparagine + 0.00793966 Co2 + 0.307716 L Valine + 0.186842 L Threonine + 0.00793966 Calomide + 0.00793966 10 Formyltetrahydrofolate + 0.00793966 K + 0.00793966 Riboflavin + 0.00977254 dGTP + 0.00793966 Mg + 0.00793966 Spermidine + 0.270429 L Isoleucine + 0.00793966 5 Methyltetrahydrofolate + 0.00977254 dCTP + 0.0171046 TTP + 0.00793966 Siroheme + 0.00180606 Bactoprenyl diphosphate + 0.00793966 Fe2 + 0.00793966 fe3 + 0.00180606 tcam + 0.00793966 ACP + 0.00793966 2 Demethylmenaquinone 8 + 0.00793966 Menaquinone 8 + 0.00858713 phosphatidylethanolamine dioctadecanoyl + 0.00858713 Phosphatidylglycerol dioctadecanoyl + 0.00793966 Ubiquinone 8 + 0.00180606 Peptidoglycan polymer n subunits + 0.00180606 glycerol teichoic acid n45 linked unsubstituted + 0.00180606 glycerol teichoic acid n45 linked D ala substituted + 0.00180606 glycerol teichoic acid n45 linked glucose substituted + 0.00858713 Diisoheptadecanoylphosphatidylethanolamine + 0.00858713 Dianteisoheptadecanoylphosphatidylethanolamine + 0.00858713 Diisoheptadecanoylphosphatidylglycerol + 0.00858713 Dianteisoheptadecanoylphosphatidylglycerol + 0.00180606 Stearoyllipoteichoic acid n24 linked unsubstituted + 0.00180606 Isoheptadecanoyllipoteichoic acid n24 linked unsubstituted + 0.00180606 Anteisoheptadecanoyllipoteichoic acid n24 linked unsubstituted + 0.00180606 Stearoyllipoteichoic acid n24 linked glucose substituted + 0.00180606 Isoheptadecanoyllipoteichoic acid n24 linked glucose substituted + 0.00180606 Anteisoheptadecanoyllipoteichoic acid n24 linked glucose substituted + 0.00180606 Stearoyllipoteichoic acid n24 linked N acetyl D glucosamine + 0.00180606 Isoheptadecanoyllipoteichoic acid n24 linked N acetyl D glucosamine + 0.00180606 Anteisoheptadecanoyllipoteichoic acid n24 linked N acetyl D glucosamine + 0.00180606 Stearoyllipoteichoic acid n24 linked D alanine substituted + 0.00180606 Isoheptadecanoyllipoteichoic acid n24 linked D alanine substituted + 0.00180606 Anteisoheptadecanoyllipoteichoic acid n24 linked D alanine substituted + 0.00858713 Stearoylcardiolipin B subtilis + 0.00858713 Isoheptadecanoylcardiolipin B subtilis + 0.00858713 Anteisoheptadecanoylcardiolipin B subtilis + Protein biosynthesis + DNA replication + RNA transcription -> 45.354 H2O + 41.257 ADP + 41.2491 Phosphate + 0.184901 PPi + 0.00793966 Dimethylbenzimidazole + 0.00793966 Cobinamide + Biomass + 0.00793966 apo ACP + 0.00722423 Peptidoglycan polymer n 1 subunits  (cytosol_0)

1090. Nicotinate nucleotide dimethylbenzimidazole phospho D ribosyltransferase
   Nicotinate ribonucleotide + Dimethylbenzimidazole -> H + Niacin + alpha Ribazole 5 phosphate  (cytosol_0)
   Genes: unknown gene

1091. Nicotinate D ribonucleoside orthophosphate ribosyltransferase
   Phosphate + Nicotinate D ribonucleoside <-> H + Niacin + Ribose 1 phosphate  (cytosol_0)
   Genes: (fig|1313290.3.peg.989) or RefSeq.1313290.3.CP005079.CDS.921665.922447.rev

1092. Nicotinate D ribonucleotide diphosphate phosphoribosyltransferase
   PPi + Nicotinate ribonucleotide <-> PRPP + Niacin  (cytosol_0)
   Genes: RefSeq.1313290.3.CP005079.CDS.561696.562988.fwd or (fig|1313290.3.peg.577) or (fig|1313290.3.peg.578) or RefSeq.1313290.3.CP005079.CDS.561481.561699.fwd

1093. IMP diphosphate phospho D ribosyltransferase
   PRPP + HYXN -> PPi + H + IMP  (cytosol_0)
   Genes: fig|1313290.3.peg.1267

1094. inosine 5 phosphate NADP oxidoreductase aminating
   NADP + NH3 + IMP <-> NADPH + 2 H + GMP  (cytosol_0)
   Genes: fig|1313290.3.peg.1362

1095. Guanosine 5 monophosphate phosphohydrolase
   H2O + GMP -> Phosphate + Guanosine  (cytosol_0)
   Genes: RefSeq.1313290.3.CP005079.CDS.711910.714171.rev or RefSeq.1313290.3.CP005079.CDS.9885.11408.rev or (fig|1313290.3.peg.746)

1096. guanosine phosphate alpha D ribosyltransferase
   Phosphate + Guanosine <-> Guanine + Ribose 1 phosphate  (cytosol_0)
   Genes: (fig|1313290.3.peg.989) or RefSeq.1313290.3.CP005079.CDS.921665.922447.rev

1097. GMP diphosphate 5 phospho alpha D ribosyltransferase
   PRPP + Guanine -> PPi + H + GMP  (cytosol_0)
   Genes: fig|1313290.3.peg.1267

1098. Guanylate kinase
   H + dATP + GMP <-> GDP + dADP  (cytosol_0)
   Genes: RefSeq.1313290.3.CP005079.CDS.597388.597960.rev or (fig|1313290.3.peg.616)

1099. dATP cytidine 5 phosphotransferase
   dATP + Cytidine <-> CMP + H + dADP  (cytosol_0)
   Genes: fig|1313290.3.peg.68

1100. ATP dAMP phosphotransferase
   ATP + H + dAMP <-> ADP + dADP  (cytosol_0)
   Genes: (fig|1313290.3.peg.758) or RefSeq.1313290.3.CP005079.CDS.722228.722878.rev

1101. ATP GMP phosphotransferase
   ATP + H + GMP <-> ADP + GDP  (cytosol_0)
   Genes: (RefSeq.1313290.3.CP005079.CDS.597388.597960.rev or (fig|1313290.3.peg.616)) or (RefSeq.1313290.3.CP005079.CDS.597388.597960.rev or (fig|1313290.3.peg.616))

1102. Deoxyguanosine orthophosphate ribosyltransferase
   Phosphate + Deoxyguanosine <-> Guanine + deoxyribose 1 phosphate  (cytosol_0)
   Genes: (fig|1313290.3.peg.989) or RefSeq.1313290.3.CP005079.CDS.921665.922447.rev

1103. Guanosine ribohydrolase
   H2O + Guanosine <-> D Ribose + Guanine  (cytosol_0)
   Genes: (fig|1313290.3.peg.1342) or (fig|1313290.3.peg.1138) or (fig|1313290.3.peg.1136)

1104. Adenosine ribohydrolase
   H2O + Adenosine <-> D Ribose + Adenine  (cytosol_0)
   Genes: (fig|1313290.3.peg.1342) or (fig|1313290.3.peg.1138) or (fig|1313290.3.peg.1136)

1105. Xanthosine ribohydrolase
   H2O + Xanthosine <-> D Ribose + XAN  (cytosol_0)
   Genes: (fig|1313290.3.peg.1342) or (fig|1313290.3.peg.1138) or (fig|1313290.3.peg.1136)

1106. ATP D ribose 5 phosphotransferase
   ATP + D Ribose <-> ADP + H + ribose 5 phosphate  (cytosol_0)
   Genes: RefSeq.1313290.3.CP005079.CDS.1085854.1086756.rev or (fig|1313290.3.peg.1144)

1107. ATP D ribose 5 phosphate 1 phosphotransferase
   ATP + H + ribose 5 phosphate <-> ADP + Ribose 1 5 bisphosphate  (cytosol_0)
   Genes: (fig|1313290.3.peg.1282) or RefSeq.1313290.3.CP005079.CDS.1214945.1215559.rev

1108. D ribose 5 phosphate aldose ketose isomerase
   ribose 5 phosphate <-> D Ribulose5 phosphate  (cytosol_0)
   Genes: fig|1313290.3.peg.1278

1109. D Ribulose 5 phosphate 3 epimerase
   D Ribulose5 phosphate <-> D Xylulose5 phosphate  (cytosol_0)
   Genes: RefSeq.1313290.3.CP005079.CDS.589989.590186.rev or (fig|1313290.3.peg.609) or RefSeq.1313290.3.CP005079.CDS.590285.590638.rev or (fig|1313290.3.peg.608)

1110. L ribulose 5 phosphate 4 epimerase
   L ribulose 5 phosphate <-> D Xylulose5 phosphate  (cytosol_0)
   Genes: RefSeq.1313290.3.CP005079.CDS.273896.274627.fwd or (fig|1313290.3.peg.282)

1111. D Fructose 6 phosphate D glyceraldehyde 3 phosphate glycolaldehyde transferase
   D fructose 6 phosphate + Glyceraldehyde3 phosphate <-> D Xylulose5 phosphate + D Erythrose4 phosphate  (cytosol_0)
   Genes: (fig|1313290.3.peg.1245) or RefSeq.1313290.3.CP005079.CDS.1181766.1183745.rev

1112. Sedoheptulose 7 phosphate D glyceraldehyde 3 phosphate glycolaldehyde transferase
   Glyceraldehyde3 phosphate + Sedoheptulose7 phosphate <-> ribose 5 phosphate + D Xylulose5 phosphate  (cytosol_0)
   Genes: (fig|1313290.3.peg.1245) or RefSeq.1313290.3.CP005079.CDS.1181766.1183745.rev

1113. uracil hydro lyase adding D ribose 5 phosphatepseudouridine 5 phosphate forming
   Uracil + ribose 5 phosphate -> H2O + Pseudouridine 5 phosphate  (cytosol_0)
   Genes: (((fig|1313290.3.peg.738) or RefSeq.1313290.3.CP005079.CDS.707085.707822.rev) and (RefSeq.1313290.3.CP005079.CDS.456734.457117.rev or RefSeq.1313290.3.CP005079.CDS.456283.456753.rev or (fig|1313290.3.peg.462) or (fig|1313290.3.peg.463))) or unknown genes and (RefSeq.1313290.3.CP005079.CDS.963548.964237.rev or (fig|1313290.3.peg.1030)) and (RefSeq.1313290.3.CP005079.CDS.679479.680387.rev or (fig|1313290.3.peg.705) or (fig|1313290.3.peg.350)) and unknown gene and ((fig|1313290.3.peg.565) or (fig|1313290.3.peg.566) or RefSeq.1313290.3.CP005079.CDS.554375.554647.rev))

1114. ATP D ribose 5 phosphate diphosphotransferase
   ATP + ribose 5 phosphate <-> AMP + H + PRPP  (cytosol_0)
   Genes: (fig|1313290.3.peg.1326) or RefSeq.1313290.3.CP005079.CDS.1255750.1256721.rev

1115. Orotidine 5 phosphate diphosphate phospho alpha D ribosyl transferase
   PRPP + Orotate -> PPi + H + Orotidylic acid  (cytosol_0)
   Genes: (fig|1313290.3.peg.1415) or RefSeq.1313290.3.CP005079.CDS.1350861.1351487.fwd

1116. orotidine 5 phosphate carboxy lyase UMP forming
   H + Orotidylic acid -> CO2 + UMP  (cytosol_0)
   Genes: (fig|1313290.3.peg.1414) or RefSeq.1313290.3.CP005079.CDS.1350175.1350864.fwd

1117. AMP diphosphate phospho D ribosyltransferase
   PRPP + Adenine -> PPi + AMP + H  (cytosol_0)
   Genes: RefSeq.1313290.3.CP005079.CDS.127006.127518.fwd or (fig|1313290.3.peg.132)

1118. XMP pyrophosphate phosphoribosyltransferase
   PRPP + XAN -> PPi + H + XMP  (cytosol_0)
   Genes: (fig|1313290.3.peg.1267) or ((fig|1313290.3.peg.982) or RefSeq.1313290.3.CP005079.CDS.913073.913648.rev)

1119. Xanthosine 5 phosphate phosphohydrolase
   H2O + XMP -> Phosphate + Xanthosine  (cytosol_0)
   Genes: RefSeq.1313290.3.CP005079.CDS.711910.714171.rev or RefSeq.1313290.3.CP005079.CDS.9885.11408.rev or (fig|1313290.3.peg.746)

1120. Xanthosine orthophosphate ribosyltransferase
   Phosphate + Xanthosine <-> XAN + Ribose 1 phosphate  (cytosol_0)
   Genes: (fig|1313290.3.peg.989) or RefSeq.1313290.3.CP005079.CDS.921665.922447.rev

1121. inosine phosphate alpha D ribosyltransferase
   Phosphate + Inosine <-> HYXN + Ribose 1 phosphate  (cytosol_0)
   Genes: (fig|1313290.3.peg.989) or RefSeq.1313290.3.CP005079.CDS.921665.922447.rev

1122. Inosine ribohydrolase
   H2O + Inosine <-> D Ribose + HYXN  (cytosol_0)
   Genes: (fig|1313290.3.peg.1342) or (fig|1313290.3.peg.1138) or (fig|1313290.3.peg.1136)

1123. Deoxyinosine orthophosphate ribosyltransferase
   Phosphate + Deoxyinosine <-> HYXN + deoxyribose 1 phosphate  (cytosol_0)
   Genes: (fig|1313290.3.peg.989) or RefSeq.1313290.3.CP005079.CDS.921665.922447.rev

1124. 2 deoxy D ribose 1 phosphate 1 5 phosphomutase
   deoxyribose 1 phosphate <-> deoxyribose 5 phosphate  (cytosol_0)
   Genes: (fig|1313290.3.peg.447) or RefSeq.1313290.3.CP005079.CDS.443523.444635.rev

1125. 2 deoxy D ribose 5 phosphate acetaldehyde lyase D glyceraldehyde 3 phosphate forming
   deoxyribose 5 phosphate <-> Acetaldehyde + Glyceraldehyde3 phosphate  (cytosol_0)
   Genes: (fig|1313290.3.peg.561) or RefSeq.1313290.3.CP005079.CDS.550347.551009.rev

1126. ethanolamine ammonia lyase acetaldehyde forming
   Aminoethanol <-> NH3 + Acetaldehyde  (cytosol_0)
   Genes: RefSeq.1313290.3.CP005079.CDS.499217.500521.rev or (fig|1313290.3.peg.503)

1127. acetaldehyde NAD oxidoreductase CoA acetylating
   NAD + CoA + Acetaldehyde <-> NADH + Acetyl CoA + H  (cytosol_0)
   Genes: (fig|1313290.3.peg.997) or (fig|1313290.3.peg.996) or (fig|1313290.3.peg.995)

1128. Hexanoyl CoA acetyl CoA C acyltransferase
   Acetyl CoA + Hexanoyl CoA <-> CoA + 3 Oxooctanoyl CoA  (cytosol_0)
   Genes: fig|1313290.3.peg.1308

1129. Acetyl CoA acetyl CoA C acetyltransferase
   2 Acetyl CoA <-> CoA + Acetoacetyl CoA  (cytosol_0)
   Genes: (fig|1313290.3.peg.1308) or (fig|1313290.3.peg.1308)

1130. acetyl CoA acetoacetyl CoA C acetyltransferase thioester hydrolysing carboxymethyl forming
   H2O + Acetyl CoA + Acetoacetyl CoA -> CoA + H + HMG CoA  (cytosol_0)
   Genes: RefSeq.1313290.3.CP005079.CDS.1238524.1239669.fwd or (fig|1313290.3.peg.1309)

1131. Mevalonate NAD oxidoreductase CoA acetylating
   2 NAD + CoA + Mevalonic acid <-> 2 NADH + 2 H + HMG CoA  (cytosol_0)
   Genes: (fig|1313290.3.peg.1471) or RefSeq.1313290.3.CP005079.CDS.1406514.1407746.rev

1132. acetyl CoA enzyme N6 dihydrolipoyllysine S acetyltransferase
   Acetyl CoA + Dihydrolipoamide <-> CoA + S Acetyldihydrolipoamide  (cytosol_0)
   Genes: (fig|1313290.3.peg.31) or (fig|1313290.3.peg.1063)

1133. R03270
   Lipoamide + 2 Hydroxyethyl ThPP <-> TPP + S Acetyldihydrolipoamide  (cytosol_0)
   Genes: ((fig|1313290.3.peg.30) or RefSeq.1313290.3.CP005079.CDS.1000586.1001566.rev or (fig|1313290.3.peg.1064)) and ((fig|1313290.3.peg.1065) or (fig|1313290.3.peg.1066) or (fig|1313290.3.peg.29))

1134. ATP thiamine diphosphotransferase
   ATP + Thiamin <-> AMP + TPP + H  (cytosol_0)
   Genes: (fig|1313290.3.peg.607) or RefSeq.1313290.3.CP005079.CDS.589399.589992.rev

1135. pyruvate thiamin diphosphate acetaldehydetransferase decarboxylating
   Pyruvate + TPP + H -> CO2 + 2 Hydroxyethyl ThPP  (cytosol_0)
   Genes: ((fig|1313290.3.peg.30) or RefSeq.1313290.3.CP005079.CDS.1000586.1001566.rev or (fig|1313290.3.peg.1064)) and ((fig|1313290.3.peg.1065) or (fig|1313290.3.peg.1066) or (fig|1313290.3.peg.29))

1136. ATP thiamine diphosphate phosphotransferase
   ATP + TPP <-> ADP + Thiamin triphosphate  (cytosol_0)
   Genes: RefSeq_._1313290_._3_._CP005079_._CDS_._589399_._589992_._rev

1137. ATP thiamin phosphate phosphotransferase
   ATP + H + Thiamine phosphate <-> ADP + TPP  (cytosol_0)
   Genes: RefSeq.1313290.3.CP005079.CDS.1130956.1131990.rev or (fig|1313290.3.peg.1189)

1138. Acetyl CoA maltose O acetyltransferase
   Acetyl CoA + Maltose -> CoA + Acetyl maltose  (cytosol_0)
   Genes: (fig|1313290.3.peg.1788) or RefSeq.1313290.3.CP005079.CDS.1718924.1719472.fwd

1139. Acetyl CoA cortisol O acetyltransferase
   Acetyl CoA + Cortisol <-> CoA + Cortell  (cytosol_0)
   Genes: RefSeq_._1313290_._3_._CP005079_._CDS_._7891_._8421_._fwd

1140. acetyl CoA pseudotropine O acetyltransferase
   Acetyl CoA + Pseudotropine <-> CoA + Acetylpseudotropine  (cytosol_0)
   Genes: (fig|1313290.3.peg.1060) or RefSeq.1313290.3.CP005079.CDS.995964.996860.rev

1141. Octanoyl CoA acetyl CoA C acyltransferase
   Acetyl CoA + Octanoyl CoA <-> CoA + 3 Oxodecanoyl CoA  (cytosol_0)
   Genes: fig|1313290.3.peg.1308

1142. myristoyl CoA acetylCoA C myristoyltransferase
   Acetyl CoA + Myristoyl CoA <-> CoA + 3 Oxopalmitoyl CoA  (cytosol_0)
   Genes: fig|1313290.3.peg.1308

1143. Decanoyl CoA acetyl CoA C acyltransferase
   Acetyl CoA + Decanoyl CoA <-> CoA + 3 Oxododecanoyl CoA  (cytosol_0)
   Genes: fig|1313290.3.peg.1308

1144. Acetyl CoA carbon dioxide ligase ADP forming
   ATP + Acetyl CoA + H2CO3 <-> ADP + Phosphate + H + Malonyl CoA  (cytosol_0)
   Genes: fig|1313290.3.peg.318

1145. b ketoacyl synthetase n C18 1
   15 NADPH + Acetyl CoA + 22 H + 8 Malonyl CoA -> 7 H2O + 15 NADP + 9 CoA + 8 CO2 + octadecenoate  (cytosol_0)
   Genes: unknown gene

1146. Lysophospholipase L2 2 acylglycerophosphotidate n C18 1
   H2O + 2 octadec 11 enoyl sn glycerol 3 phosphate <-> 2 H + Glycerol 3 phosphate + octadecenoate  (cytosol_0)
   Genes: RefSeq.1313290.3.CP005079.CDS.1477822.1478649.fwd or (fig|1313290.3.peg.1542) or RefSeq.1313290.3.CP005079.CDS.1031249.1032103.rev or (fig|1313290.3.peg.1090) or RefSeq.1313290.3.CP005079.CDS.779614.780420.rev or (fig|1313290.3.peg.828)

1147. isopentadecanoyl CDPdiacylglycerol sn glycerol 3 phosphate 3 phosphatidyltransferase
   Glycerol 3 phosphate + CDP 1 2 diisopentadecanoylglycerol <-> CMP + Diisopentadecanoylphosphatidylglycerophosphate  (cytosol_0)
   Genes: RefSeq.1313290.3.CP005079.CDS.202007.202600.fwd or (fig|1313290.3.peg.212)

1148. isopentadecanoyl Phosphatidylglycerophosphate phosphohydrolase
   H2O + Diisopentadecanoylphosphatidylglycerophosphate -> Phosphate + H + Diisopentadecanoylphosphatidylglycerol  (cytosol_0)
   Genes: RefSeq_._1313290_._3_._CP005079_._CDS_._630441_._630929_._rev

1149. isopentadecanoyl cardiolipin synthase
   2 Diisopentadecanoylphosphatidylglycerol <-> Glycerol + Isopentadecanoylcardiolipin B subtilis  (cytosol_0)
   Genes: (fig|1313290.3.peg.1731) or RefSeq.1313290.3.CP005079.CDS.1666141.1667667.fwd

1150. stearoyl cardiolipin synthase
   2 Phosphatidylglycerol dioctadecanoyl <-> Glycerol + Stearoylcardiolipin B subtilis  (cytosol_0)
   Genes: (fig|1313290.3.peg.1731) or RefSeq.1313290.3.CP005079.CDS.1666141.1667667.fwd

1151. isoheptadecanoyl cardiolipin synthase
   2 Diisoheptadecanoylphosphatidylglycerol <-> Glycerol + Isoheptadecanoylcardiolipin B subtilis  (cytosol_0)
   Genes: (fig|1313290.3.peg.1731) or RefSeq.1313290.3.CP005079.CDS.1666141.1667667.fwd

1152. anteisoheptadecanoyl cardiolipin synthase
   2 Dianteisoheptadecanoylphosphatidylglycerol <-> Glycerol + Anteisoheptadecanoylcardiolipin B subtilis  (cytosol_0)
   Genes: (fig|1313290.3.peg.1731) or RefSeq.1313290.3.CP005079.CDS.1666141.1667667.fwd

1153. myristoyl cardiolipin synthase
   2 Phosphatidylglycerol ditetradecanoyl <-> Glycerol + Myristoylcardiolipin B subtilis  (cytosol_0)
   Genes: (fig|1313290.3.peg.1731) or RefSeq.1313290.3.CP005079.CDS.1666141.1667667.fwd

1154. isohexadecanoyl cardiolipin synthase
   2 Diisohexadecanoylphosphatidylglycerol <-> Glycerol + Isohexadecanoylcardiolipin B subtilis  (cytosol_0)
   Genes: (fig|1313290.3.peg.1731) or RefSeq.1313290.3.CP005079.CDS.1666141.1667667.fwd

1155. palmitoyl cardiolipin synthase
   2 Phosphatidylglycerol dihexadecanoyl <-> Glycerol + Palmitoylcardiolipin B subtilis  (cytosol_0)
   Genes: (fig|1313290.3.peg.1731) or RefSeq.1313290.3.CP005079.CDS.1666141.1667667.fwd

1156. ATP glycerol 3 phosphotransferase
   ATP + Glycerol <-> ADP + H + Glycerol 3 phosphate  (cytosol_0)
   Genes: RefSeq.1313290.3.CP005079.CDS.1527326.1528816.fwd or (fig|1313290.3.peg.1593)

1157. Lysophospholipase L2 2 acylglycerophosphotidate n C12 0
   H2O + 2 dodecanoyl sn glycerol 3 phosphate <-> 2 H + Glycerol 3 phosphate + ddca  (cytosol_0)
   Genes: RefSeq.1313290.3.CP005079.CDS.1477822.1478649.fwd or (fig|1313290.3.peg.1542) or RefSeq.1313290.3.CP005079.CDS.1031249.1032103.rev or (fig|1313290.3.peg.1090) or RefSeq.1313290.3.CP005079.CDS.779614.780420.rev or (fig|1313290.3.peg.828)

1158. Lysophospholipase L1 2 acylglycerophosphotidate n C12 0 periplasm
   H2O + 1 dodecanoyl sn glycerol 3 phosphate <-> H + Glycerol 3 phosphate + ddca  (cytosol_0)
   Genes: RefSeq.1313290.3.CP005079.CDS.1477822.1478649.fwd or (fig|1313290.3.peg.1542) or RefSeq.1313290.3.CP005079.CDS.1031249.1032103.rev or (fig|1313290.3.peg.1090) or RefSeq.1313290.3.CP005079.CDS.779614.780420.rev or (fig|1313290.3.peg.828)

1159. Lysophospholipase L1 2 acylglycerophosphotidate n C18 1 periplasm
   H2O + 1 octadec 11 enoyl sn glycerol 3 phosphate <-> 2 H + Glycerol 3 phosphate + octadecenoate  (cytosol_0)
   Genes: RefSeq.1313290.3.CP005079.CDS.1477822.1478649.fwd or (fig|1313290.3.peg.1542) or RefSeq.1313290.3.CP005079.CDS.1031249.1032103.rev or (fig|1313290.3.peg.1090) or RefSeq.1313290.3.CP005079.CDS.779614.780420.rev or (fig|1313290.3.peg.828)

1160. sn Glycerol 3 phosphate NADP 2 oxidoreductase
   NADP + Glycerol 3 phosphate <-> NADPH + H + Glycerone phosphate  (cytosol_0)
   Genes: (fig|1313290.3.peg.520) or (fig|1313290.3.peg.520)

1161. D glyceraldehyde 3 phosphate aldose ketose isomerase
   Glyceraldehyde3 phosphate <-> Glycerone phosphate  (cytosol_0)
   Genes: RefSeq.1313290.3.CP005079.CDS.916761.917504.rev or (fig|1313290.3.peg.985)

1162. Sedoheptulose 1 7 bisphosphate D glyceraldehyde 3 phosphate lyase
   Sedoheptulose 1 7 bisphosphate <-> Glycerone phosphate + D Erythrose4 phosphate  (cytosol_0)
   Genes: fig|1313290.3.peg.1302

1163. D fructose 1 6 bisphosphate D glyceraldehyde 3 phosphate lyase glycerone phosphate forming
   D fructose 1 6 bisphosphate <-> Glycerone phosphate + Glyceraldehyde3 phosphate  (cytosol_0)
   Genes: fig|1313290.3.peg.1302

1164. D Fructose 1 phosphate D glyceraldehyde 3 phosphate lyase
   D fructose 1 phosphate <-> Glycerone phosphate + D Glyceraldehyde  (cytosol_0)
   Genes: fig|1313290.3.peg.1302

1165. sn Glycerol 3 phosphate NAD 2 oxidoreductase
   NAD + Glycerol 3 phosphate <-> NADH + H + Glycerone phosphate  (cytosol_0)
   Genes: (fig|1313290.3.peg.520) or (fig|1313290.3.peg.520)

1166. ATP glycerone phosphotransferase
   ATP + Glycerone <-> ADP + H + Glycerone phosphate  (cytosol_0)
   Genes: (fig|1313290.3.peg.431) or (fig|1313290.3.peg.1148) or (fig|1313290.3.peg.1147)

1167. Glycerol NAD oxidoreductase
   NAD + Glycerol <-> NADH + H + D Glyceraldehyde  (cytosol_0)
   Genes: (fig|1313290.3.peg.1319) or (fig|1313290.3.peg.997) or (fig|1313290.3.peg.996) or (fig|1313290.3.peg.995)

1168. D Glyceraldehyde NAD oxidoreductase
   H2O + NAD + D Glyceraldehyde -> NADH + 2 H + Glycerate  (cytosol_0)
   Genes: RefSeq.1313290.3.CP005079.CDS.1262299.1263657.rev or (fig|1313290.3.peg.1334)

1169. Glycerate NAD oxidoreductase
   NAD + Glycerate <-> NADH + H + Tartronate semialdehyde  (cytosol_0)
   Genes: (fig|1313290.3.peg.81) or (fig|1313290.3.peg.81)

1170. Glycerate NADP oxidoreductase
   NADP + Glycerate <-> NADPH + H + Tartronate semialdehyde  (cytosol_0)
   Genes: (fig|1313290.3.peg.81) or (fig|1313290.3.peg.81)

1171. D glyceraldehyde 3 phosphate NAD oxidoreductase phosphorylating
   NAD + Phosphate + Glyceraldehyde3 phosphate <-> NADH + H + 1 3 Bisphospho D glycerate  (cytosol_0)
   Genes: fig|1313290.3.peg.1198

1172. ATP 3 phospho D glycerate 1 phosphotransferase
   ATP + 3 Phosphoglycerate <-> ADP + 1 3 Bisphospho D glycerate  (cytosol_0)
   Genes: ((fig|1313290.3.peg.986) or RefSeq.1313290.3.CP005079.CDS.917508.918707.rev) or (RefSeq.1313290.3.CP005079.CDS.994909.995964.rev or (fig|1313290.3.peg.1059))

1173. 3 phospho D glyceroyl phosphate alpha D glucose 1 phosphate 6 phosphotransferase
   H + Glucose 1 phosphate + 1 3 Bisphospho D glycerate <-> 3 Phosphoglycerate + alpha D glucose 1 6 biphosphate  (cytosol_0)
   Genes: RefSeq.1313290.3.CP005079.CDS.575143.576102.rev or (fig|1313290.3.peg.589)

1174. 2 Phospho D glycerate 2 3 phosphomutase
   2 Phospho D glycerate <-> 3 Phosphoglycerate  (cytosol_0)
   Genes: (fig|1313290.3.peg.24) or (fig|1313290.3.peg.48) or RefSeq.1313290.3.CP005079.CDS.21946.22248.rev or (fig|1313290.3.peg.25)

1175. D Glucose 1 phosphate D glucose 1 phosphate 6 phosphotransferase
   2 H + 2 Glucose 1 phosphate <-> D Glucose + alpha D glucose 1 6 biphosphate  (cytosol_0)
   Genes: (fig|1313290.3.peg.839) or RefSeq.1313290.3.CP005079.CDS.789695.790717.fwd

1176. Lactose galactohydrolase
   H2O + LACT <-> D Glucose + Galactose  (cytosol_0)
   Genes: ((fig|1313290.3.peg.340) or RefSeq.1313290.3.CP005079.CDS.334689.340964.fwd) or RefSeq.1313290.3.CP005079.CDS.1712754.1713413.fwd or ((fig|1313290.3.peg.340) or RefSeq.1313290.3.CP005079.CDS.334689.340964.fwd)

1177. sucrose sucrose 1 beta D fructosyltransferase
   2 Sucrose <-> D Glucose + 1F beta D Fructosylsucrose  (cytosol_0)
   Genes: RefSeq.1313290.3.CP005079.CDS.561696.562988.fwd or (fig|1313290.3.peg.577) or (fig|1313290.3.peg.578) or RefSeq.1313290.3.CP005079.CDS.561481.561699.fwd

1178. D Glucose 1 phosphate D glucose 1 phosphate 6 phosphotransferase
   2 H + 2 Glucose 1 phosphate <-> D Glucose + D glucose 1 6 biphosphate  (cytosol_0)
   Genes: (fig|1313290.3.peg.839) or RefSeq.1313290.3.CP005079.CDS.789695.790717.fwd

1179. D glucose aldose ketose isomerase
   D Glucose <-> D Fructose  (cytosol_0)
   Genes: (fig|1313290.3.peg.1487) or RefSeq.1313290.3.CP005079.CDS.1423657.1425267.fwd

1180. beta glucosidase methyl alpha D glucoside
   H2O + alpha Methyl D glucoside <-> D Glucose + Methanol  (cytosol_0)
   Genes: RefSeq.1313290.3.CP005079.CDS.1580561.1581952.fwd or (fig|1313290.3.peg.1640)

1181. ATP D glucose 6 phosphotransferase
   ATP + D Glucose <-> ADP + H + D glucose 6 phosphate  (cytosol_0)
   Genes: RefSeq_._1313290_._3_._CP005079_._CDS_._572776_._573690_._rev or RefSeq_._1313290_._3_._CP005079_._CDS_._1582831_._1583724_._fwd

1182. Arbutin 6 phosphate glucohydrolase
   H2O + Arbutin 6P <-> D glucose 6 phosphate + Quinol  (cytosol_0)
   Genes: RefSeq.1313290.3.CP005079.CDS.1729576.1730883.fwd or RefSeq.1313290.3.CP005079.CDS.1730855.1730956.fwd or (fig|1313290.3.peg.1800)

1183. alpha D Glucose 6 phosphate ketol isomerase
   D glucose 6 phosphate <-> beta D Glucose 6 phosphate  (cytosol_0)
   Genes: (fig|1313290.3.peg.1487) or RefSeq.1313290.3.CP005079.CDS.1423657.1425267.fwd

1184. beta D Glucose 6 phosphate ketol isomerase
   beta D Glucose 6 phosphate <-> D fructose 6 phosphate  (cytosol_0)
   Genes: (fig|1313290.3.peg.1487) or RefSeq.1313290.3.CP005079.CDS.1423657.1425267.fwd

1185. ATP D fructose 6 phosphate 1 phosphotransferase
   ATP + D fructose 6 phosphate <-> ADP + H + D fructose 1 6 bisphosphate  (cytosol_0)
   Genes: (RefSeq.1313290.3.CP005079.CDS.575143.576102.rev or (fig|1313290.3.peg.589)) or (fig|1313290.3.peg.10)

1186. ATP D fructose 1 phosphate 6 phosphotransferase
   ATP + D fructose 1 phosphate <-> ADP + H + D fructose 1 6 bisphosphate  (cytosol_0)
   Genes: (unknown gene and ((fig|1313290.3.peg.1380) or RefSeq.1313290.3.CP005079.CDS.1311873.1312190.fwd or (fig|1313290.3.peg.1381) or RefSeq.1313290.3.CP005079.CDS.1311263.1311895.fwd)) or ((fig|1313290.3.peg.676) or (fig|1313290.3.peg.677))

1187. UTP D fructose 6 phosphate 1 phosphotransferase
   UTP + D fructose 6 phosphate <-> UDP + H + D fructose 1 6 bisphosphate  (cytosol_0)
   Genes: fig|1313290.3.peg.10

1188. ADP D fructose 6 phosphate 1 phosphotransferase
   ADP + D fructose 6 phosphate <-> AMP + 2 H + D fructose 1 6 bisphosphate  (cytosol_0)
   Genes: RefSeq.1313290.3.CP005079.CDS.1085854.1086756.rev or (fig|1313290.3.peg.1144)

1189. CTP D fructose 6 phosphate 1 phosphotransferase
   CTP + D fructose 6 phosphate <-> H + CDP + D fructose 1 6 bisphosphate  (cytosol_0)
   Genes: fig|1313290.3.peg.10

1190. ATP CMP phosphotransferase
   ATP + CMP + H <-> ADP + CDP  (cytosol_0)
   Genes: (fig|1313290.3.peg.522) or RefSeq.1313290.3.CP005079.CDS.520955.521617.rev

1191. CTP D Tagatose 6 phosphate 1 phosphotransferase
   CTP + D Tagatose 6 phosphate <-> H + CDP + D Tagatose 1 6 biphosphate  (cytosol_0)
   Genes: fig|1313290.3.peg.10

1192. 2 Deoxycytidine diphosphate oxidized thioredoxin 2 oxidoreductase
   CDP + trdrd -> H2O + dCDP + trdox  (cytosol_0)
   Genes: ((fig|1313290.3.peg.1754) or (fig|1313290.3.peg.1755)) and (fig|1313290.3.peg.1753) and (fig|1313290.3.peg.1756)

1193. ATP dCMP phosphotransferase
   ATP + H + dCMP <-> ADP + dCDP  (cytosol_0)
   Genes: (fig|1313290.3.peg.522) or RefSeq.1313290.3.CP005079.CDS.520955.521617.rev

1194. dCTP cytidine 5 phosphotransferase
   dCTP + Cytidine <-> CMP + H + dCDP  (cytosol_0)
   Genes: fig|1313290.3.peg.68

1195. L methionine oxidized thioredoxin S oxidoreductase
   H2O + L Methionine + trdox <-> L Methionine S oxide + trdrd  (cytosol_0)
   Genes: fig|1313290.3.peg.1488

1196. 2 Deoxyuridine 5 triphosphate oxydized thioredoxin 2 oxidoreductase
   CTP + trdrd -> H2O + dCTP + trdox  (cytosol_0)
   Genes: fig|1313290.3.peg.1496

1197. dCTP aminohydrolase dUMP forming
   2 H2O + dCTP <-> PPi + NH3 + H + dUMP  (cytosol_0)
   Genes: (fig|1313290.3.peg.545) or RefSeq.1313290.3.CP005079.CDS.538229.538630.rev or (fig|1313290.3.peg.400)

1198. ATP deoxyuridine 5 phosphotransferase
   ATP + Deoxyuridine <-> ADP + H + dUMP  (cytosol_0)
   Genes: (fig|1313290.3.peg.1282) or RefSeq.1313290.3.CP005079.CDS.1214945.1215559.rev

1199. 2 Deoxyuridine 5 monophosphate phosphohydrolase
   H2O + dUMP -> Phosphate + Deoxyuridine  (cytosol_0)
   Genes: RefSeq.1313290.3.CP005079.CDS.711910.714171.rev or RefSeq.1313290.3.CP005079.CDS.9885.11408.rev or (fig|1313290.3.peg.746)

1200. deoxyuridine orthophosphate 2 deoxy D ribosyltransferase
   Phosphate + Deoxyuridine <-> Uracil + deoxyribose 1 phosphate  (cytosol_0)
   Genes: (fig|1313290.3.peg.989) or (RefSeq.1313290.3.CP005079.CDS.555915.556403.rev or RefSeq.1313290.3.CP005079.CDS.556409.557212.rev or (fig|1313290.3.peg.569) or (fig|1313290.3.peg.570)) or RefSeq.1313290.3.CP005079.CDS.921665.922447.rev

1201. UMP diphosphate phospho alpha D ribosyltransferase
   Uracil + PRPP -> PPi + H + UMP  (cytosol_0)
   Genes: ((fig|1313290.3.peg.180) or RefSeq.1313290.3.CP005079.CDS.1210051.1210671.rev or (fig|1313290.3.peg.1276) or (fig|1313290.3.peg.1413)) and ((fig|1313290.3.peg.180) or (fig|1313290.3.peg.1413))

1202. Uridine phosphate alpha D ribosyltransferase
   Phosphate + Uridine <-> Uracil + Ribose 1 phosphate  (cytosol_0)
   Genes: RefSeq.1313290.3.CP005079.CDS.555915.556403.rev or RefSeq.1313290.3.CP005079.CDS.556409.557212.rev or (fig|1313290.3.peg.569) or (fig|1313290.3.peg.570)

1203. purine nucleoside phosphate ribosyltransferase
   Phosphate + Nebularine <-> Purine + Ribose 1 phosphate  (cytosol_0)
   Genes: RefSeq_._1313290_._3_._CP005079_._CDS_._921665_._922447_._rev

1204. Adenosine phosphate alpha D ribosyltransferase
   Phosphate + Adenosine <-> Adenine + Ribose 1 phosphate  (cytosol_0)
   Genes: (fig|1313290.3.peg.989) or RefSeq.1313290.3.CP005079.CDS.921665.922447.rev

1205. Methylthioadenosine methylthioribohydrolase
   H2O + 5 Methylthioadenosine <-> Adenine + 5 Methylthio D ribose  (cytosol_0)
   Genes: (fig|1313290.3.peg.496) and (fig|1313290.3.peg.496)

1206. Adenine aminohydrolase
   H2O + H + Adenine -> NH3 + HYXN  (cytosol_0)
   Genes: (fig|1313290.3.peg.441) or RefSeq.1313290.3.CP005079.CDS.436823.438502.rev

1207. ATP 3 dephospho CoA 5 triphosphoribosyltransferase
   ATP + Dephospho CoA <-> Adenine + 2 5 triphosphoribosyl 3 dephospho CoA  (cytosol_0)
   Genes: (fig|1313290.3.peg.180) or RefSeq.1313290.3.CP005079.CDS.1210051.1210671.rev or (fig|1313290.3.peg.1276) or (fig|1313290.3.peg.1413)

1208. S Adenosyl L homocysteine homocysteinylribohydrolase
   H2O + S Adenosyl homocysteine <-> Adenine + S Ribosylhomocysteine  (cytosol_0)
   Genes: (fig|1313290.3.peg.496) and (fig|1313290.3.peg.496)

1209. Deoxyadenosine orthophosphate ribosyltransferase
   Phosphate + Deoxyadenosine <-> Adenine + deoxyribose 1 phosphate  (cytosol_0)
   Genes: (fig|1313290.3.peg.989) or RefSeq.1313290.3.CP005079.CDS.921665.922447.rev

1210. urate 3 ribonucleoside phosphate D ribosyltransferase
   Phosphate + Urate 3 ribonucleoside <-> Urate + Ribose 1 phosphate  (cytosol_0)
   Genes: RefSeq.1313290.3.CP005079.CDS.555915.556403.rev or RefSeq.1313290.3.CP005079.CDS.556409.557212.rev or (fig|1313290.3.peg.569) or (fig|1313290.3.peg.570)

1211. N Ribosylnicotinamide orthophosphate ribosyltransferase
   Phosphate + N Ribosylnicotinamide <-> H + Nicotinamide + Ribose 1 phosphate  (cytosol_0)
   Genes: (fig|1313290.3.peg.989) or RefSeq.1313290.3.CP005079.CDS.921665.922447.rev

1212. Nicotinamide amidohydrolase
   H2O + Nicotinamide -> NH3 + Niacin  (cytosol_0)
   Genes: fig|1313290.3.peg.709

1213. Cytidine orthophosphate alpha D ribosyltransferase
   Phosphate + Cytidine <-> Cytosine + Ribose 1 phosphate  (cytosol_0)
   Genes: RefSeq.1313290.3.CP005079.CDS.555915.556403.rev or RefSeq.1313290.3.CP005079.CDS.556409.557212.rev or (fig|1313290.3.peg.569) or (fig|1313290.3.peg.570)

1214. D Ribose 1 5 phosphomutase
   Ribose 1 phosphate <-> ribose 5 phosphate  (cytosol_0)
   Genes: (fig|1313290.3.peg.447) or RefSeq.1313290.3.CP005079.CDS.443523.444635.rev

1215. ADP D ribose 5 phosphate adenylyltransferase
   ADP + ribose 5 phosphate <-> Phosphate + ADPribose  (cytosol_0)
   Genes: RefSeq.1313290.3.CP005079.CDS.1042185.1042577.rev or (fig|1313290.3.peg.1100)

1216. ADP ribose ribophosphohydrolase
   H2O + ADPribose -> AMP + 2 H + ribose 5 phosphate  (cytosol_0)
   Genes: (fig|1313290.3.peg.1367) or RefSeq.1313290.3.CP005079.CDS.1298494.1299039.fwd

1217. 5 10 Methylenetetrahydrofolate dUMP C methyltransferase
   5 10 Methylenetetrahydrofolate + dUMP -> dTMP + Dihydrofolate  (cytosol_0)
   Genes: (fig|1313290.3.peg.572) or RefSeq.1313290.3.CP005079.CDS.557714.558535.rev

1218. Thymidylate 5 phosphohydrolase
   H2O + dTMP -> Phosphate + Thymidine  (cytosol_0)
   Genes: RefSeq.1313290.3.CP005079.CDS.711910.714171.rev or RefSeq.1313290.3.CP005079.CDS.9885.11408.rev or (fig|1313290.3.peg.746)

1219. ATP thymidine 5 phosphotransferase
   ATP + Thymidine <-> ADP + H + dTMP  (cytosol_0)
   Genes: (fig|1313290.3.peg.1282) or RefSeq.1313290.3.CP005079.CDS.1214945.1215559.rev

1220. ATP dTMP phosphotransferase
   ATP + H + dTMP <-> ADP + dTDP  (cytosol_0)
   Genes: (fig|1313290.3.peg.1365) or RefSeq.1313290.3.CP005079.CDS.1297556.1298179.rev

1221. NAD kinase dTTP
   NAD + TTP <-> NADP + H + dTDP  (cytosol_0)
   Genes: fig|1313290.3.peg.1395

1222. dTTP cytidine 5 phosphotransferase
   TTP + Cytidine <-> CMP + H + dTDP  (cytosol_0)
   Genes: fig|1313290.3.peg.68

1223. dihydrofolate NADP oxidoreductase
   NADP + Dihydrofolate <-> NADPH + H + Folate  (cytosol_0)
   Genes: RefSeq.1313290.3.CP005079.CDS.557215.557667.rev or (fig|1313290.3.peg.1665) or (fig|1313290.3.peg.571)

1224. 5 6 7 8 tetrahydrofolate NADP oxidoreductase
   NADP + Tetrahydrofolate <-> NADPH + H + Dihydrofolate  (cytosol_0)
   Genes: RefSeq.1313290.3.CP005079.CDS.557215.557667.rev or (fig|1313290.3.peg.1665) or (fig|1313290.3.peg.571)

1225. peptide methionine thioredoxin disulfide S oxidoreductase
   H2O + trdox + Peptide L methionine <-> trdrd + Peptide L methionine R S oxide  (cytosol_0)
   Genes: fig|1313290.3.peg.1706

1226. 2 Deoxyguanosine 5 triphosphate oxydized thioredoxin 2 oxidoreductase
   GTP + trdrd -> H2O + dGTP + trdox  (cytosol_0)
   Genes: fig|1313290.3.peg.1496

1227. dGTP cytidine 5 phosphotransferase
   dGTP + Cytidine <-> CMP + H + dGDP  (cytosol_0)
   Genes: fig|1313290.3.peg.68

1228. ATP dGMP phosphotransferase
   ATP + H + dGMP <-> ADP + dGDP  (cytosol_0)
   Genes: (RefSeq.1313290.3.CP005079.CDS.597388.597960.rev or (fig|1313290.3.peg.616)) or (RefSeq.1313290.3.CP005079.CDS.597388.597960.rev or (fig|1313290.3.peg.616))